Organism: Caproicibacter fermentans 7D4C2, genome GCF_014303955.1 (Clostridia); 7 of 10 orthologous groups of one pathway present.

- AllB, Dihydroorotase (COG0044; EC 3.5.2.3): HCR03_RS03765 (WP_175391687.1, 373 aa), HCR03_RS10265 (WP_187034182.1, 425 aa)
- PyrD, Dihydroorotate dehydrogenase (COG0167; EC 1.3.5.2): HCR03_RS10250 (WP_187034179.1, 303 aa)
- PyrE, Orotate phosphoribosyltransferase (COG0461; EC 2.4.2.10): HCR03_RS02290 (WP_066650480.1, 192 aa), HCR03_RS03720 (WP_187036691.1, 212 aa)
- PyrF, Orotidine-5'-phosphate decarboxylase (COG0284; EC 4.1.1.23): HCR03_RS10260 (WP_187034181.1, 310 aa)
- Adk, Adenylate kinase (COG0563; EC 2.7.4.3): HCR03_RS00325 (WP_187036099.1, 172 aa), HCR03_RS10345 (WP_156991269.1, 210 aa)
- PyrH, Uridylate kinase (COG0528; EC 2.7.4.22): HCR03_RS02200 (WP_066650517.1, 239 aa)
- PyrG, CTP synthase (UTP-ammonia lyase) (COG0504; EC 6.3.4.2): HCR03_RS01830 (WP_066643883.1, 543 aa)
Not found in this genome: PyrB (COG0540), PyrC (COG0418), Ndk (COG0105)

Pathway or system: Pyrimidine biosynthesis.
